A KEGG organism pathway
Organism: Paracoccus sp. Arc7-R13 (Prokaryotes > Bacteria > Alphaproteobacteria > Paracoccus)
Projected from a reference pathway through KEGG orthologs, so not all of it need apply to this organism.

## Reactions
L-Methionine => S-Adenosyl-L-methionine. Orthophosphate + Diphosphate + S-Adenosyl-L-methionine <=> ATP + L-Methionine + H2O (R00177, EC 2.5.1.6). Catalysed by S-adenosylmethionine synthetase: EOJ32_10165.
cis-beta-D-Glucosyl-2-hydroxycinnamate => cis-2-Hydroxycinnamate. cis-beta-D-Glucosyl-2-hydroxycinnamate + H2O <=> cis-2-Hydroxycinnamate + D-Glucose (R04998, EC 3.2.1.21). Catalysed by beta-glucosidase: EOJ32_06020.
3-Dehydroshikimate => 3,5-Dehydroshikimate. 3-Dehydroshikimate + NADP+ <=> 3,5-Dehydroshikimate + NADPH + H+ (R12885, EC 1.1.1.25). Catalysed by shikimate dehydrogenase: EOJ32_02075.

Name of this pathway: Biosynthesis of various plant secondary metabolites - Paracoccus sp. Arc7-R13
KEGG pathway parr00999
Class: Metabolism > Biosynthesis of other secondary metabolites
